A KEGG organism pathway
Organism: Candidatus Formimonas warabiya (Prokaryotes > Bacteria > Clostridia > Formimonas)
Genes are placed on KEGG's reference pathway by orthology. The organism may not use every step.

## Genes
  DCMF_07085: hypothetical protein [K02342; EC 2.7.7.7]
  DCMF_01765: DNA polymerase III subunit alpha [K02337; EC 2.7.7.7]
  DCMF_06815: DNA polymerase III subunit alpha [K03763; EC 2.7.7.7]
  DCMF_18215: hypothetical protein [K02343; EC 2.7.7.7]
  DCMF_18435: hypothetical protein [K02341; EC 2.7.7.7]
  DCMF_11820: DNA polymerase III subunit delta [K02340; EC 2.7.7.7]
  DCMF_18055: DNA polymerase III subunit beta [K02338; EC 2.7.7.7]
  DCMF_16955: replicative DNA helicase [K02314; EC 5.6.2.3]
  DCMF_25455: DNA primase [K02316; EC 2.7.7.101]
  DCMF_16990: single-stranded DNA-binding protein [K03111]
  DCMF_17070: ribonuclease HI [K03469; EC 3.1.26.4]
  DCMF_07140: ribonuclease HII [K03470; EC 3.1.26.4]
  DCMF_02300: DNA polymerase I [K02335; EC 2.7.7.7]
  DCMF_00125: DNA ligase (NAD(+)) LigA [K01972; EC 6.5.1.2]

This pathway is DNA replication - Candidatus Formimonas warabiya.
KEGG pathway fwa03030
Class: Genetic Information Processing > Replication and repair

A complex network of interacting proteins and enzymes is required for DNA replication. Generally, DNA replication follows a multistep enzymatic pathway. At the DNA replication fork, a DNA helicase (DnaB or MCM complex) precedes the DNA synthetic machinery and unwinds the duplex parental DNA in cooperation with the SSB or RPA. On the leading strand, replication occurs continuously in a 5 to 3 direction, whereas on the lagging strand, DNA replication occurs discontinuously by synthesis and joining of short Okazaki fragments. In prokaryotes, the leading strand replication apparatus consists of a DNA polymerase (pol III core), a sliding clamp (beta), and a clamp loader (gamma delta complex). The DNA primase (DnaG) is needed to form RNA primers. Normally, during replication of the lagging-strand DNA template, an RNA primer is removed either by an RNase H or by the 5 to 3 exonuclease activity of DNA pol I, and the DNA ligase joins the Okazaki fragments. In eukaryotes, three DNA polymerases (alpha, delta, and epsilon) have been identified. DNA primase forms a permanent complex with DNA polymerase alpha. PCNA and RFC function as a clamp and a clamp loader. FEN 1 and RNase H1 remove the RNA from the Okazaki fragments and DNA ligase I joins the DNA.
